Protein translocation > nucleus > nucleocytoplasmic transport > Ran-activating protein (Ran-GAP)
Saccharum spontaneum, MapMan bin assignment (PLAZA 5.0)

Identifier: 23.5.1.4
Parent bin: Protein translocation > nucleus > nucleocytoplasmic transport

Genes assigned to this bin (10):
- Sspon.04G0007400-2D
- Sspon.04G0007410-1A
- Sspon.04G0008320-1A
- Sspon.04G0008350-1A
- Sspon.04G0008350-2C
- Sspon.04G0008380-3D
- Sspon.04G0024560-1B
- Sspon.04G0024560-1T
- Sspon.04G0024560-2C
- Sspon.04G0024560-2T
